Organism: Lotus japonicus
Source: MapMan bin assignment (MapMan store resource 543)

VTI-group component (4):
lotjagi1g1v0194600, lotjagi1g1v0506300, lotjagi2g1v0261800, lotjagi2g1v0300300

Membrin-group component (2):
lotjagi6g1v0185200_lc, lotjagi2g1v0238800

GOS-group component (2):
lotjagi3g1v0207700, lotjagi3g1v0351000

NPSN-group component (3):
lotjagi4g1v0193400, lotjagi4g1v0313500, lotjagi6g1v0217000_lc

Sec20-group component (2):
lotjagi3g1v0184500, lotjagi6g1v0276900

MapMan bin: Vesicle trafficking > multi-pathway trafficking regulation > target membrane fusion > SNARE membrane fusion complexes > Qb-type SNARE components
Identifier: 22.5.3.1.2
Parent bin: Vesicle trafficking > multi-pathway trafficking regulation > target membrane fusion > SNARE membrane fusion complexes
Child terms with annotated genes: Vesicle trafficking > multi-pathway trafficking regulation > target membrane fusion > SNARE membrane fusion complexes > Qb-type SNARE components > VTI-group component (4); Vesicle trafficking > multi-pathway trafficking regulation > target membrane fusion > SNARE membrane fusion complexes > Qb-type SNARE components > membrin-group component (2); Vesicle trafficking > multi-pathway trafficking regulation > target membrane fusion > SNARE membrane fusion complexes > Qb-type SNARE components > GOS-group component (2); Vesicle trafficking > multi-pathway trafficking regulation > target membrane fusion > SNARE membrane fusion complexes > Qb-type SNARE components > NPSN-group component (3); Vesicle trafficking > multi-pathway trafficking regulation > target membrane fusion > SNARE membrane fusion complexes > Qb-type SNARE components > Sec20-group component (2)
